Cdhr5
Organism: Rattus norvegicus (translated from human by orthology)
Identifier: Q9JIK1
Protein name: Cadherin-related family member 5

Regulation collected from pathway and interaction resources:
1. A0A0G2JSI8 regulates transcription of Cdhr5 [HTRIdb; PMID 20610535]